Organism: Gossypium hirsutum
Source: MapMan bin assignment (PLAZA 5.0)

Genes assigned to this bin (11):
Gohir.A11G090350, Gohir.A06G053100, Gohir.A07G102700, Gohir.D06G052100, Gohir.D08G258300, Gohir.A05G014000, Gohir.A08G237900, Gohir.D11G094850, Gohir.D05G015100, Gohir.D07G106700, Gohir.A07G141500

MapMan bin: Protein modification > phosphorylation > TKL protein kinase superfamily > receptor-like protein kinase (RLCK-IV)
Identifier: 18.4.1.34
Parent bin: Protein modification > phosphorylation > TKL protein kinase superfamily
